Organism: Neobacillus massiliamazoniensis. Proteins placed by automatic annotation (unreviewed entries).

Sub-pathway: L-ornithine and urea from L-arginine
Step 1 of 1: arginase (EC 3.5.3.1). Genes: argI (BN000_05322, A0A0U1P4I6)
  L-arginine + H2O = urea + L-ornithine [RHEA:20569]

Pathway: urea cycle (nitrogen metabolism) in Neobacillus massiliamazoniensis.
